A KEGG organism pathway
Organism: Janthinobacterium sp. HH102 (Prokaryotes > Bacteria > Betaproteobacteria > Janthinobacterium)
The steps and any description are KEGG's general ones. This genome's genes are matched to them by orthology.

Reaction sequence 1:
1) L-Glutamate => gamma-L-Glutamyl-L-cysteine. ATP + L-Glutamate + L-Cysteine <=> ADP + Orthophosphate + gamma-L-Glutamyl-L-cysteine (R00894, EC 6.3.2.2). Catalysed by glutamate---cysteine ligase: gshA (JAB4_004180), JAB4_009740; glutamate---cysteine ligase / carboxylate-amine ligase: ybdK (JAB4_052140).
2) gamma-L-Glutamyl-L-cysteine => Glutathione. ATP + gamma-L-Glutamyl-L-cysteine + Glycine <=> ADP + Orthophosphate + Glutathione (R00497, EC 6.3.2.3). Catalysed by glutathione synthase: gshB (JAB4_009750).

Further reactions:
* 5-Oxoproline => L-Glutamate. ATP + 5-Oxoproline + 2 H2O <=> ADP + Orthophosphate + L-Glutamate (R00251, EC 3.5.2.9). Catalysed by 5-oxoprolinase (ATP-hydrolysing): JAB4_030330.
* Glutathione => Glutathione disulfide. Hydrogen peroxide + 2 Glutathione <=> Glutathione disulfide + 2 H2O (R00274, EC 1.11.1.9). Catalysed by glutathione peroxidase: JAB4_003710, gpx1 (JAB4_011080).
* Glutathione => Cys-Gly + L-Glutamate. Glutathione + H2O <=> Cys-Gly + L-Glutamate (R00494, EC 3.4.19.13). Catalysed by gamma-glutamyltranspeptidase / glutathione hydrolase: ggt (JAB4_017460).
* Cys-Gly => Glycine + L-Cysteine. Cys-Gly + H2O <=> L-Cysteine + Glycine (R00899, EC 3.4.11.1, 3.4.11.2). Catalysed by leucyl aminopeptidase: pepA (JAB4_018250); aminopeptidase N: pepN (JAB4_049460).
* Glutathione + L-Amino acid => (5-L-Glutamyl)-L-amino acid + Cys-Gly. Glutathione + L-Amino acid <=> Cys-Gly + (5-L-Glutamyl)-L-amino acid (R01262, EC 2.3.2.2). Catalysed by gamma-glutamyltranspeptidase / glutathione hydrolase: ggt.
* RX + Glutathione => R-S-Glutathione. RX + Glutathione <=> Halide + R-S-Glutathione (R03522, EC 2.5.1.18). Catalysed by glutathione S-transferase: yfcF (JAB4_002230), gstB_1 (JAB4_013510), JAB4_021890, gstB_2 (JAB4_028520), JAB4_043140, JAB4_044350, JAB4_055430, dcmA (JAB4_055900).
* R-S-Glutathione => R-S-Cysteinylglycine + L-Glutamate. R-S-Glutathione + H2O <=> R-S-Cysteinylglycine + L-Glutamate (R03916, EC 2.3.2.2). Catalysed by gamma-glutamyltranspeptidase / glutathione hydrolase: ggt.
* R-S-Cysteinylglycine => S-Substituted L-cysteine + Glycine. R-S-Cysteinylglycine + H2O <=> S-Substituted L-cysteine + Glycine (R04951, EC 3.4.11.1, 3.4.11.2). Catalysed by leucyl aminopeptidase: pepA; aminopeptidase N: pepN.
* Glutathione <=> Cys-Gly + 5-Oxoproline (R11861, EC 4.3.2.7). Catalysed by glutathione-specific gamma-glutamylcyclotransferase: JAB4_042600.
* Glutathione => Glutathione disulfide. 2 Glutathione + ROOH <=> Glutathione disulfide + H2O + ROH (R12578, EC 1.11.1.27). Catalysed by glutaredoxin/glutathione-dependent peroxiredoxin: JAB4_011930.
* NADP+ => NADPH. Isocitrate + NADP+ <=> 2-Oxoglutarate + CO2 + NADPH + H+ (R00267, EC 1.1.1.42). Catalysed by isocitrate dehydrogenase: icd_1 (JAB4_018130), icd_2 (JAB4_034830).
* NADP+ => NADPH. beta-D-Glucose 6-phosphate + NADP+ <=> D-Glucono-1,5-lactone 6-phosphate + NADPH + H+ (R02736, EC 1.1.1.363, 1.1.1.49). Catalysed by glucose-6-phosphate 1-dehydrogenase: zwf (JAB4_046160).
* Putrescine => Spermidine. S-Adenosylmethioninamine + Putrescine <=> 5'-Methylthioadenosine + Spermidine (R01920, EC 2.5.1.16). Catalysed by spermidine synthase: speE_1 (JAB4_003490), speE_3 (JAB4_025410).
* Cadaverine => Aminopropylcadaverine. S-Adenosylmethioninamine + Cadaverine <=> 5'-Methylthioadenosine + Aminopropylcadaverine (R08359, EC 2.5.1.16). Catalysed by spermidine synthase: speE_1, speE_3.

Other genes on the map:
* sspA_2 (JAB4_006010): Stringent starvation protein
* yibF (JAB4_055590): putative GST-like protein YibF

The pathway described above: Glutathione metabolism - Janthinobacterium sp. HH102
KEGG pathway jah00480
Class: Metabolism > Metabolism of other amino acids

Modules complete in this genome:
* Glutathione biosynthesis, glutamate => glutathione (M00118)
